One subsystem of Gut microbiome atlas model msp_0181, a genome-scale metabolic model of unclassified Marvinbryantia (metagenomic species pangenome msp_0181): 11 reactions.
The model file names no subsystems; reactions are grouped by the subsystem or pathway that their identifiers have in BiGG, VMH, KEGG or MetaCyc, so a group may be only a fragment of its pathway.

1. 5'-deoxy-5-fluorocytidine aminohydrolase, EC 3.5.4.5
   NH3 + Doxifluridine => H2O + H+ + 5'-Deoxy-5-fluorocytidine  (cytosol)

2. 5,6-dihydro-5-fluorouracil amidohydrolase, EC 3.5.2.2
   H2O + 5-Fluorodihydrouracil => H+ + 2-Fluoro-3-ureidopropionic acid  (cytosol)

3. 5-fluorouridine monophosphate:diphosphate, EC 2.4.2.10
   PRPP + 5-FU => PPi + 5-Fluorouridine monophosphate  (cytosol)

4. ATP:5-fluorouridine 5'-phosphotransferase, EC 2.7.1.48
   ATP + 5-Fluorouridine <=> ADP + 5-Fluorouridine monophosphate  (cytosol)

5. ATP:5-fluorodeoxyuridine 5'-phosphotransferase, EC 2.7.1.21
   ATP + Floxuridine => ADP + 5-Fluorodeoxyuridine monophosphate  (cytosol)

6. 6-thioinosine 5'-monophosphate:diphosphate, EC 2.4.2.8
   PRPP + Mercaptopurine <=> PPi + 6-Thioinosine 5'-monophosphate  (cytosol)

7. 6-thioinosine 5'-monophosphate:NAD+ oxidoreductase, EC 1.1.1.205
   H2O + NAD + 6-Thioinosine 5'-monophosphate <=> NADH + H+ + 6-Thioxanthine 5'-monophosphate  (cytosol)

8. 6-methylthiopurine 5'-monophosphate ribonucleotide:diphosphate, EC 2.4.2.8
   PRPP + 6-Methylmercaptopurine => PPi + 6-Methylthioinosine-5'-monophosphate  (cytosol)

9. 6-thioguanosine monophosphate:diphosphate, EC 2.4.2.8
   PRPP + Thioguanine <=> PPi + 6-Thioguanosine monophosphate  (cytosol)

10. 6-thioxanthine 5'-monophosphate:L-glutamine amido-ligase, EC 6.3.5.2
   PPi + AMP + L-Glutamate + H+ + 6-Thioguanosine monophosphate => H2O + ATP + L-Glutamine + 6-Thioxanthine 5'-monophosphate  (cytosol)

11. SN38 glucuronide glucuronosohydrolase, EC 3.2.1.31
   H2O + SN-38G => Glucuronate + SN-38  (cytosol)

Subsystem: Drug metabolism - other enzymes